One subsystem of EMBL GEMs Streptomyces megasporus NRRL B 16372, a genome-scale metabolic model of Streptomyces megasporus NRRL B 16372: 14 reactions and 9 genes.
The model file names no subsystems; reactions are grouped by the subsystem or pathway that their identifiers have in BiGG, VMH, KEGG or MetaCyc, so a group may be only a fragment of its pathway.

1. Alpha amylase, EC 3.2.1.1
   Starch => Dextrin  (extracellular space)
   Genes: WP_031508528.1

2. Aldehyde dehydrogenase  propanal  NAD
   H2O + Nicotinamide adenine dinucleotide + Propanal => 2 H+ + Nicotinamide adenine dinucleotide - reduced + Propionate (n-C3:0)  (cytosol)
   Genes: WP_031506361.1

3. Aldehyde dehydrogenase  aminoacetaldehyde  NAD
   H2O + Nicotinamide adenine dinucleotide + Aminoacetaldehyde => Glycine + H+ + Nicotinamide adenine dinucleotide - reduced  (cytosol)
   Genes: WP_031506361.1

4. Aldehyde dehydrogenase  hexanal  NAD, EC 1.2.1.3, 1.2.1.36, 1.2.1.48
   H2O + Nicotinamide adenine dinucleotide + Hexanal => 2 H+ + Hexanoate (n-C6:0) + Nicotinamide adenine dinucleotide - reduced  (cytosol)
   Genes: WP_031506361.1

5. Arabinose reductase, EC 1.1.1.2, 1.1.1.21
   L-Arabinose + H+ + Nicotinamide adenine dinucleotide phosphate - reduced <=> Nicotinamide adenine dinucleotide phosphate + L Arabinitol  (cytosol)
   Genes: WP_031509787.1

6. Glucarate dehydratase, EC 4.2.1.40
   D-Glucarate => H2O + 5 Dehydro 4 deoxy D glucarate  (cytosol)
   Genes: WP_031510401.1

7. 5 dehydro 4 deoxyglucarate aldolase, EC 4.1.2.20
   5 Dehydro 4 deoxy D glucarate => Pyruvate + 2 Hydroxy 3 oxopropanoate  (cytosol)

8. 2 hydroxy 3 oxopropionate reductase  NAD, EC 1.1.1, 1.1.1.60
   (R)-Glycerate + Nicotinamide adenine dinucleotide <=> H+ + Nicotinamide adenine dinucleotide - reduced + 2 Hydroxy 3 oxopropanoate  (cytosol)

9. Glyoxalate carboligase, EC 4.1.1.47
   2 Glyoxylate + H+ => CO2 + 2 Hydroxy 3 oxopropanoate  (cytosol)
   Genes: WP_031509817.1

10. Inositol catabolic reactions  lumped
   ATP + 2-Inosose => ADP + Dihydroxyacetone phosphate + 2 H+ + Malonate semialdehyde  (cytosol)

11. Alpha N arabinofuranosidase
   3 H2O + Alpha L Arabinan => 3 L-Arabinose  (extracellular space)
   Genes: WP_031506340.1 or WP_031507334.1

12. Methyl cis aconitase
   2-Methylcitrate <=> Methylisocitrate  (cytosol)

13. Maltodextrin glucosidase  dextrin
   2 H2O + Dextrin => 2 D-Glucose  (cytosol)
   Genes: WP_031510803.1

14. Salicin 6 phosphate glucohydrolase, EC 3.2.1.86
   H2O + Salicin 6-phosphate => D-Glucose 6-phosphate + 2 Hydroxymethyl phenol  (cytosol)
   Genes: WP_031507510.1

Genes: WP_031508528.1, WP_031506361.1, WP_031509787.1, WP_031510401.1, WP_031509817.1, WP_031506340.1, WP_031507334.1, WP_031510803.1, WP_031507510.1

Subsystem: Carbohydrates and related molecules